Pathway: Chloroalkane and chloroalkene degradation - Paenibacillus peoriae
KEGG pathway ppeo00625
Organism: Paenibacillus peoriae (Prokaryotes > Bacteria > Bacilli > Paenibacillus)
Genes are placed on KEGG's reference pathway by orthology. The organism may not use every step.
Class: Metabolism > Xenobiotics biodegradation and metabolism

Reactions
  Chloroacetaldehyde => Chloroacetic acid. Chloroacetaldehyde + NAD+ + H2O <=> Chloroacetic acid + NADH + H+ (R05286, EC 1.2.1.3). Catalysed by aldehyde dehydrogenase (NAD+): ABE82_00400.
  Chloroacetic acid => Glycolate. Chloroacetic acid + H2O <=> Glycolate + Hydrochloric acid (R05287, EC 3.8.1.2). Catalysed by 2-haloacid dehalogenase: ABE82_12235.
  trans-3-Chloro-2-propene-1-ol => trans-3-Chloroallyl aldehyde. trans-3-Chloro-2-propene-1-ol + NAD+ <=> trans-3-Chloroallyl aldehyde + NADH + H+ (R05233, EC 1.1.1.1). Catalysed by S-(hydroxymethyl)glutathione dehydrogenase / alcohol dehydrogenase: ABE82_25215; acetaldehyde dehydrogenase / alcohol dehydrogenase: ABE82_15655; alcohol dehydrogenase, propanol-preferring: adhP (ABE82_01445).
  trans-3-Chloroallyl aldehyde => trans-3-Chloroacrylic acid. trans-3-Chloroallyl aldehyde + H2O <=> trans-3-Chloroacrylic acid + 2 H+ (R05237, EC 1.2.1.3). Catalysed by aldehyde dehydrogenase (NAD+): ABE82_00400.
  cis-3-Chloro-2-propene-1-ol => cis-3-Chloroallyl aldehyde. cis-3-Chloro-2-propene-1-ol + NAD+ <=> cis-3-Chloroallyl aldehyde + NADH + H+ (R05234, EC 1.1.1.1). Catalysed by S-(hydroxymethyl)glutathione dehydrogenase / alcohol dehydrogenase: ABE82_25215; acetaldehyde dehydrogenase / alcohol dehydrogenase: ABE82_15655; alcohol dehydrogenase, propanol-preferring: adhP.
  cis-3-Chloroallyl aldehyde => cis-3-Chloroacrylic acid. cis-3-Chloroallyl aldehyde + H2O <=> cis-3-Chloroacrylic acid + 2 H+ (R05238, EC 1.2.1.3). Catalysed by aldehyde dehydrogenase (NAD+): ABE82_00400.
  Acetylene => Ethylene. Acetylene + Reduced ferredoxin + 2 H+ + ATP + H2O <=> Ethylene + Oxidized ferredoxin + ADP + Orthophosphate (R05496, EC 1.18.6.1). Catalysed by nitrogenase molybdenum-iron protein alpha chain: ABE82_05135; nitrogenase iron protein NifH: nifH (ABE82_05130); nitrogenase molybdenum-iron protein beta chain: ABE82_05140.
